One subsystem of EMBL GEMs Corynebacterium urinapleomorphum Marseille P2799, a genome-scale metabolic model of Corynebacterium urinapleomorphum Marseille P2799: 9 reactions and 10 genes.
The model file names no subsystems; reactions are grouped by the subsystem or pathway that their identifiers have in BiGG, VMH, KEGG or MetaCyc, so a group may be only a fragment of its pathway.

1. D-serine dehydrogenase
   NADP+ + D-Serine <=> 2-Aminomalonate semialdehyde + H+ + NADPH  (cytosol)
   Genes: WP_087116944.1

2. L-serine dehydrogenase, EC 1.1.1.276
   NADP+ + L-Serine <=> 2-Aminomalonate semialdehyde + H+ + NADPH  (cytosol)
   Genes: WP_087116944.1

3. Glycerate kinase, EC 2.7.1.31
   ATP + (R)-Glycerate => D-Glycerate 2-phosphate + ADP + H+  (cytosol)
   Genes: WP_087118272.1

4. Phosphoglycerate dehydrogenase, EC 1.1.1.95
   3-Phospho-D-glycerate + NAD+ => 3-Phosphohydroxypyruvate + H+ + NADH  (cytosol)
   Genes: WP_087116697.1

5. Phosphoserine transaminase, EC 2.6.1.52
   3-Phosphohydroxypyruvate + L-Glutamate => 2-Oxoglutarate + O-Phospho-L-serine  (cytosol)
   Genes: WP_087116210.1

6. Phosphoserine phosphatase (L-serine), EC 3.1.3.3
   H2O + O-Phospho-L-serine => Phosphate + L-Serine  (cytosol)
   Genes: WP_087117066.1 or WP_087117603.1 or WP_087117946.1

7. Glycine hydroxymethyltransferase, reversible, EC 2.1.2.1
   L-Serine + 5,6,7,8-Tetrahydrofolate <=> Glycine + H2O + 5,10-Methylenetetrahydrofolate  (cytosol)
   Genes: WP_087116413.1

8. L-serine deaminase, EC 4.3.1.19
   L-Serine => Ammonium + Pyruvate  (cytosol)
   Genes: WP_087118027.1

9. D-serine deaminase, EC 4.3.1.18
   D-Serine => Ammonium + Pyruvate  (cytosol)
   Genes: WP_087116345.1 or WP_087118027.1

Genes: WP_087116944.1, WP_087116413.1, WP_087118272.1, WP_087116697.1, WP_087116210.1, WP_087117066.1, WP_087117603.1, WP_087117946.1, WP_087116345.1, WP_087118027.1

Subsystem: Glycine and Serine Metabolism